1-deoxy-D-xylulose 5-phosphate biosynthesis in Flexistipes sinusarabici DSM 4947

Class: Metabolic intermediate biosynthesis. Proteins placed by automatic annotation (unreviewed entries).

Sub-pathway: 1-deoxy-D-xylulose 5-phosphate from D-glyceraldehyde 3-phosphate and pyruvate
Step 1 of 1: 1-deoxy-D-xylulose-5-phosphate synthase (EC 2.2.1.7). Genes: dxs (Flexsi_1274, F8E7E1)
  D-glyceraldehyde 3-phosphate + pyruvate + H(+) = 1-deoxy-D-xylulose 5-phosphate + CO2 [RHEA:12605]
